Spliceosome - Trichogramma pretiosum
KEGG pathway tpre03040
Organism: Trichogramma pretiosum (Eukaryotes > Animals > Insects > Hymenoptera)
Derived from the reference map by orthology, which does not show that the pathway is active here.
Class: Genetic Information Processing > Transcription

After transcription, eukaryotic mRNA precursors contain protein-coding exons and noncoding introns. In the following splicing, introns are excised and exons are joined by a macromolecular complex, the spliceosome. The standard spliceosome is made up of five small nuclear ribonucleoproteins (snRNPs), U1, U2, U4, U5, and U6 snRNPs, and several spliceosome-associated proteins (SAPs). Spliceosomes are not a simple stable complex, but a dynamic family of particles that assemble on the mRNA precursor and help fold it into a conformation that allows transesterification to proceed. Various spliceosome forms (e.g. A-, B- and C-complexes) have been identified.

Genes
- 111693383: U1 spliceosomal RNA [K14276]
- 111693385: U1 spliceosomal RNA [K14276]
- 111694486: U4 spliceosomal RNA [K14278]
- 111693693: U4 spliceosomal RNA [K14278]
- 111694686: U4 spliceosomal RNA [K14278]
- 111693531: U5 spliceosomal RNA [K14279]
- 111694263: U6 spliceosomal RNA [K14280]
- Prp5 (106648798): probable ATP-dependent RNA helicase DDX46 isoform X1 [K12811; EC 5.6.2.7]
- 106650123: ATP-dependent RNA helicase WM6-like [K12812; EC 5.6.2.7]
- 106657886: ATP-dependent RNA helicase WM6 [K12812; EC 5.6.2.7]
- l(2)37Cb (106658384): putative pre-mRNA-splicing factor ATP-dependent RNA helicase DHX16 [K12813; EC 5.6.2.6]
- l(1)G0007 (106655075): pre-mRNA-splicing factor ATP-dependent RNA helicase PRP16 [K12815; EC 5.6.2.6]
- 106656296: pre-mRNA-processing factor 17 [K12816]
- Prp18 (106652452): pre-mRNA-splicing factor 18 [K12817]
- pea (106655058): ATP-dependent RNA helicase DHX8 [K12818; EC 5.6.2.6]
- Slu7 (106659894): pre-mRNA-splicing factor Slu7 [K12819]
- Dhx15 (106656923): putative pre-mRNA-splicing factor ATP-dependent RNA helicase PRP1 [K12820; EC 5.6.2.6]
- SmB (106654326): small nuclear ribonucleoprotein-associated protein B [K11086]
- SmD1 (106655081): probable small nuclear ribonucleoprotein Sm D1 [K11087]
- SmD2 (106650368): probable small nuclear ribonucleoprotein Sm D2 [K11096]
- SmD3 (106650322): small nuclear ribonucleoprotein Sm D3 [K11088]
- SmE (106656256): probable small nuclear ribonucleoprotein E [K11097]
- SmF (106652765): small nuclear ribonucleoprotein F [K11098]
- SNRPG (106655151): small nuclear ribonucleoprotein G [K11099]
- snRNP-U1-70K (106652137): U1 small nuclear ribonucleoprotein 70 kDa [K11093]
- snRNP-U1-C (106648264): U1 small nuclear ribonucleoprotein C [K11095]
- Prp40 (106651040): pre-mRNA-processing factor 40 homolog A isoform X1 [K12821]
- 106655656: RNA-binding protein 25 [K12822]
- 106657690: ATP-dependent RNA helicase p62-like isoform X1 [K12823; EC 5.6.2.7]
- 106657703: DEAD-box ATP-dependent RNA helicase 20-like isoform X1 [K12823; EC 5.6.2.7]
- 106656311: transcription elongation regulator 1 [K12824]
- 106654084: RNA-binding protein cabeza isoform X1 [K13098]
- U2A (106659369): probable U2 small nuclear ribonucleoprotein A' [K11092]
- snf (106659308): U1 small nuclear ribonucleoprotein A [K11094]
- Sf3a1 (106650326): splicing factor 3A subunit 1 [K12825]
- Sf3a2 (106651163): splicing factor 3A subunit 2 [K12826]
- noi (106659336): splicing factor 3A subunit 3 [K12827]
- Sf3b1 (106654880): splicing factor 3B subunit 1 [K12828]
- Sf3b2 (106648765): splicing factor 3B subunit 2 [K12829]
- Sf3b3 (106648774): splicing factor 3B subunit 3 [K12830]
- Spx (106656114): splicing factor 3B subunit 4 [K12831]
- Sf3b5 (106653714): probable splicing factor 3B subunit 5 [K12832]
- 106658870: splicing factor 3B subunit 6-like protein [K12833]
- 106655148: splicing factor 3B subunit 6-like protein [K12833]
- Phf5a (106656081): PHD finger-like domain-containing protein 5A [K12834]
- 106657350: ATP-dependent RNA helicase DDX42 [K12835; EC 5.6.2.7]
- U2af38 (106648273): splicing factor U2af 38 kDa subunit [K12836]
- U2af50 (106659946): splicing factor U2AF 50 kDa subunit [K12837]
- hfp (106659128): poly(U)-binding-splicing factor half pint isoform X1 [K12838]
- Spf30 (106660381): survival of motor neuron-related-splicing factor 30 [K12839]
- Spf45 (106660190): splicing factor 45 [K12840]
- scaf6 (106655325): calcium homeostasis endoplasmic reticulum protein isoform X1 [K12841]
- 106658068: U2 snRNP-associated SURP motif-containing protein [K12842]
- 106654834: U6 snRNA-associated Sm-like protein LSm2 [K12621]
- LSm3 (106650058): U6 snRNA-associated Sm-like protein LSm3 [K12622]
- 106650141: U6 snRNA-associated Sm-like protein LSm4 [K12623]
- 106652778: U6 snRNA-associated Sm-like protein LSm5 [K12624]
- 106651850: U6 snRNA-associated Sm-like protein LSm6 [K12625]
- LSm7 (106658869): U6 snRNA-associated Sm-like protein LSm7 [K12626]
- 106648382: U6 snRNA-associated Sm-like protein LSm8 [K12627]
- 111693243: U4/U6 small nuclear ribonucleoprotein Prp3-like [K12843]
- Prp3 (106651292): U4/U6 small nuclear ribonucleoprotein Prp3 [K12843]
- U4-U6-60K (106658372): U4/U6 small nuclear ribonucleoprotein Prp4 [K12662]
- 106650728: peptidyl-prolyl cis-trans isomerase H [K09567; EC 5.2.1.8]
- Prp31 (106654845): U4/U6 small nuclear ribonucleoprotein Prp31 [K12844]
- hoip (106659562): NHP2-like protein 1 homolog [K12845]
- 106659563: NHP2-like protein 1 homolog [K12845]
- ytr (106650819): U4/U6.U5 small nuclear ribonucleoprotein 27 kDa protein [K12846]
- 106648763: U4/U6.U5 tri-snRNP-associated protein 2-like [K12847]
- Usp39 (106655518): U4/U6.U5 tri-snRNP-associated protein 2-like [K12847]
- 106653538: U4/U6.U5 tri-snRNP-associated protein 1 [K11984]
- 106648782: zinc finger matrin-type protein 2 [K12848]
- Prp38 (106651870): pre-mRNA-splicing factor 38 [K12849]
- 106655998: pre-mRNA-splicing factor 38A-like [K12849]
- 106660471: pre-mRNA-splicing factor 38B isoform X1 [K12850]
- 106659792: 116 kDa U5 small nuclear ribonucleoprotein component [K12852]
- l(3)72Ab (106656571): putative U5 small nuclear ribonucleoprotein 200 kDa helicase [K12854; EC 5.6.2.6]
- Prp6 (106650971): pre-mRNA-processing factor 6 isoform X1 [K12855]
- Prp8 (106654815): pre-mRNA-processing-splicing factor 8 [K12856]
- 106659030: U5 small nuclear ribonucleoprotein 40 kDa protein [K12857]
- 106654857: probable ATP-dependent RNA helicase DDX23 [K12858; EC 5.6.2.7]
- 106649763: probable ATP-dependent RNA helicase DDX23 [K12858; EC 5.6.2.7]
- 106659840: thioredoxin-like protein 4A [K12859]
- Dim1 (106650604): thioredoxin-like protein 4A [K12859]
- Prp19 (106649388): pre-mRNA-processing factor 19 [K10599; EC 2.3.2.27]
- 106650182: pre-mRNA-processing factor 19-like [K10599; EC 2.3.2.27]
- Cdc5 (106656732): cell division cycle 5-like protein [K12860]
- BCAS2 (106652543): pre-mRNA-splicing factor SPF27 [K12861]
- Tango4 (106651096): pleiotropic regulator 1-like [K12862]
- c12.1 (106656133): protein CWC15 homolog [K12863]
- 106648524: beta-catenin-like protein 1 [K12864]
- Hsc70-4 (106648008): heat shock 70 kDa protein cognate 4 [K03283]
- 106659289: heat shock 70 kDa protein cognate 4-like [K03283]
- 106656683: heat shock protein 68-like [K03283]
- PQBP1 (106656520): polyglutamine-binding protein 1 [K12865]
- 106654310: WW domain-binding protein 11 [K12866]
- Bx42 (106649803): puff-specific protein Bx42 [K06063]
- fand (106656964): pre-mRNA-splicing factor SYF1 [K12867]
- 106654132: pre-mRNA-splicing factor Syf2 [K12868]
- crn (106655159): protein crooked neck [K12869]
- 106651921: pre-mRNA-splicing factor ISY1 homolog [K12870]
- Cypl (106649608): peptidyl-prolyl cis-trans isomerase-like 1 [K12733; EC 5.2.1.8]
- 106658590: peptidyl-prolyl cis-trans isomerase E [K09564; EC 5.2.1.8]
- 106658977: coiled-coil domain-containing protein 12 [K12871]
- 106653086: pre-mRNA-splicing factor RBM22 [K12872]
- l(1)10Bb (106649568): protein BUD31 homolog [K12873]
- 106660562: intron-binding protein aquarius [K12874]
- Acn (106656701): apoptotic chromatin condensation inducer in the nucleus [K12875]
- 106656046: eukaryotic initiation factor 4A-III [K13025; EC 5.6.2.7]
- tsu (106660433): RNA-binding protein 8A [K12876]
- mago (106654692): protein mago nashi homolog [K12877]
- Hpr1 (106653063): THO complex subunit 1 [K12878]
- tho2 (106656223): THO complex subunit 2 [K12879]
- tex (106650867): THO complex subunit 3 [K12880]
- 106654871: THO complex subunit 4-like [K12881]
- 106654873: THO complex subunit 4-like [K12881]
- Cbp80 (106651109): nuclear cap-binding protein subunit 1 [K12882]
- 106657387: nuclear cap-binding protein subunit 2-like [K12883]
- 106657386: nuclear cap-binding protein subunit 2-like [K12883]
- Hrb87F (106656562): heterogeneous nuclear ribonucleoprotein A1, A2/B1 homolog [K12741]
- HnRNP-K (106655174): heterogeneous nuclear ribonucleoprotein K [K12886]
- SF2 (106657747): serine/arginine-rich splicing factor 1 [K12890]
- SC35 (106649678): serine/arginine-rich splicing factor 2 [K12891]
- B52 (106659440): serine-arginine protein 55 isoform X1 [K12893]
- 106660214: serine/arginine-rich splicing factor 7-like isoform X1 [K12896]
- 106653185: transformer-2 protein homolog alpha isoform X2 [K12897]
